MapMan bin: Chromatin organisation > post-translational histone modification > histone arginine methylation > TDRD3-TOP3B methyl-arginine reader complex > topoisomerase component TOP3b
Species: Zea mays
Database: MapMan bin assignment (PLAZA 5.0)
Identifier: 12.3.4.3.2
Parent bin: Chromatin organisation > post-translational histone modification > histone arginine methylation > TDRD3-TOP3B methyl-arginine reader complex

Genes assigned to this bin (1):
- LOC100383032 (DNA topoisomerase 3-beta)
